MASTL Facilitates Mitotic Progression

Organism: Gallus gallus
Source: Reactome R-GGA-2465910; GO: regulation of mitotic cell cycle (GO:0007346)

Inferred computationally, by protein orthology, from the curated human pathway; names of forms and residue numbers follow that pathway's proteins.

References, PMID: 20538976, 21164013, 21444715, 16600872, 21164014, 22354989

Part of: Mitotic Prophase

Steps (the source gives no order):

Step 1: MASTL (GWL) phosphorylates ARPP19
Equation: ARPP19 + ATP → phospho-ARPP19 + ADP
Location: nucleoplasm
Catalyst: phospho-MASTL, protein serine/threonine kinase activity (EC 2.7.11.-)
Where:
  phospho-ARPP19: with O-phospho-L-serine at 62
  phospho-MASTL: with O-phospho-L-threonine at 194, O-phospho-L-threonine at 207, O-phospho-L-threonine at 741
References, PMID: 21164013, 21164014

Step 2: MASTL phosphorylates ENSA
Equation: ENSA + ATP → phospho-ENSA + ADP
Location: nucleoplasm
Catalyst: phospho-MASTL, protein serine/threonine kinase activity (EC 2.7.11.-)
Where:
  phospho-ENSA: with O-phospho-L-serine at 67
References, PMID: 21164013, 21164014

Genes (3): ARPP19, ENSA, MASTL